Protein biosynthesis > organelle machinery > mitochondrial ribosome biogenesis > large ribosomal subunit proteome > component bL21m
Oryza sativa Japonica Group, MapMan bin assignment (MapMan store resource 541)

Identifier: 17.6.1.2.19
Parent bin: Protein biosynthesis > organelle machinery > mitochondrial ribosome biogenesis > large ribosomal subunit proteome

Genes assigned to this bin (1):
- LOC4339580 (large ribosomal subunit protein bL21m)
